RNA biosynthesis > transcriptional regulation > Homeobox  transcription factor superfamily > transcription factor (HD-ZIP IV)
Zea mays, MapMan bin assignment (PLAZA 5.0)

Identifier: 15.5.3.3
Parent bin: RNA biosynthesis > transcriptional regulation > Homeobox  transcription factor superfamily

Genes assigned to this bin (18):
LOC100275344, LOC100279217, LOC100279257, LOC100383453, LOC100383907, LOC100502181, LOC103629886, LOC103641332, LOC103651123, LOC109942419, LOC109944235, LOC542008, LOC542009, LOC542010, LOC542468, LOC542668, Zm00001eb087220, Zm00001eb441490
